Fluorobenzoate degradation - Orrella dioscoreae
KEGG pathway odi00364
Organism: Orrella dioscoreae (Prokaryotes > Bacteria > Betaproteobacteria > Orrella)
The steps and any description are KEGG's general ones. This genome's genes are matched to them by orthology.
Class: Metabolism > Xenobiotics biodegradation and metabolism

Reactions
  5-Fluoromuconolactone => 2-Maleylacetate. 5-Fluoromuconolactone + H2O <=> 2-Maleylacetate + Hydrofluoric acid (R08120, EC 3.1.1.45). Catalysed by carboxymethylenebutenolidase: ODI_R0049, ODI_R0815.
  4-Fluoromuconolactone => 2-Maleylacetate. 4-Fluoromuconolactone + H2O <=> 2-Maleylacetate + Hydrofluoric acid (R08121, EC 3.1.1.45). Catalysed by carboxymethylenebutenolidase: ODI_R0049, ODI_R0815.

Compounds on the reference map, across all species
Catechol; 2-Maleylacetate; 2-Chlorobenzoate; 2-Fluorobenzoate; 3-Fluorobenzoate; 4-Chlorobenzoate; 4-Fluorobenzoate; 4-Fluorobenzoyl-CoA; 4-Hydroxybenzoyl-CoA; 3,5-Dibromo-4-hydroxybenzoate; Bromoxynil; 4-Chlorobenzoyl-CoA; 2,4-Dichlorobenzoate; 2,4-Dichlorobenzoyl-CoA; Fluorobenzene; 3,5-Dibromo-4-hydroxybenzamide; 2,6-Dibromophenol; 2,6-Dibromohydroquinone; 2-Bromomaleylacetate; 3-Fluorocatechol; 4-Fluorocatechol; 3-Fluoro-cis,cis-muconate; 2-Fluoro-cis,cis-muconate; 4-Fluoromuconolactone; 5-Fluoromuconolactone; 3-Fluorocyclohexadiene-cis,cis-1,2-diol-1-carboxylate; 5-Fluorocyclohexadiene-cis,cis-1,2-diol-1-carboxylate; 4-Fluorocyclohexadiene-cis,cis-1,2-diol-1-carboxylate; 6-Fluorocyclohexadiene-cis,cis-1,2-diol-1-carboxylate; 2-Fluorocyclohexadiene-cis,cis-1,2-diol-1-carboxylate; 4-Fluorocyclohexadiene-cis,cis-1,2-diol; 1-Fluorocyclohexadiene-cis,cis-1,2-diol

Related pathways
  Benzoate degradation
